Flagellar assembly - Citrobacter tructae
KEGG pathway citz02040
Organism: Citrobacter tructae (Prokaryotes > Bacteria > Enterobacteria > Citrobacter)
The steps and any description are KEGG's general ones. This genome's genes are matched to them by orthology.
Only part of this genome's gene assignments is listed here.
Class: Cellular Processes > Cell motility

Genes
- flgA (E4Z61_08385): flagellar basal body P-ring formation protein FlgA [K02386]
- flgA (E4Z61_12310): flagellar basal body P-ring formation protein FlgA [K02386]
- flgB (E4Z61_08380): flagellar basal-body rod protein FlgB [K02387]
- flgB (E4Z61_12305): flagellar basal-body rod protein FlgB [K02387]
- flgC (E4Z61_08375): flagellar basal-body rod protein FlgC [K02388]
- flgC (E4Z61_12300): flagellar basal-body rod protein FlgC [K02388]
- flgD (E4Z61_08370): flagellar hook assembly protein FlgD [K02389]
- flgG (E4Z61_08355): flagellar basal-body rod protein FlgG [K02392]
- flgG (E4Z61_12280): flagellar basal-body rod protein FlgG [K02392]
- flgH (E4Z61_08350): flagellar L-ring protein FlgH [K02393]
- flgH (E4Z61_12275): flagellar L-ring protein FlgH [K02393]
- flgK (E4Z61_08335): flagellar hook-associated protein 1 [K02396]
- flgK (E4Z61_12260): flagellar hook-associated protein 1 [K02396]
- flgL (E4Z61_08330): flagellar hook-associated protein 3 FlgL [K02397]
- flgL (E4Z61_12255): flagellar hook-associated protein 3 FlgL [K02397]
- flgM (E4Z61_08390): negative regulator of flagellin synthesis FlgM [K02398]
- flgM (E4Z61_12315): negative regulator of flagellin synthesis FlgM [K02398]
- flhA (E4Z61_07785): flagellar biosynthesis protein FlhA [K02400]
- flhA (E4Z61_12445): flagellar biosynthesis protein FlhA [K02400]
- flhB (E4Z61_07790): flagellar biosynthesis protein FlhB [K02401]
- flhB (E4Z61_12440): flagellar biosynthesis protein FlhB [K02401]
- flhC (E4Z61_07845): flagellar transcriptional activator FlhC [K02402]
- flhD (E4Z61_07850): flagellar transcriptional activator FlhD [K02403]
- fliE (E4Z61_08085): flagellar hook-basal body complex protein FliE [K02408]
- fliF (E4Z61_08090): flagellar M-ring protein FliF [K02409]
- fliF (E4Z61_12400): flagellar M-ring protein FliF [K02409]
- fliI (E4Z61_08105): flagellum-specific ATP synthase FliI [K02412; EC 7.4.2.8]
- fliI (E4Z61_12385): flagellar protein export ATPase FliI [K02412; EC 7.4.2.8]
- fliJ (E4Z61_08110): flagellar protein FliJ [K02413]
- fliK (E4Z61_08115): flagellar hook length control protein FliK [K02414]
- E4Z61_12215: flagellar hook-length control protein FliK [K02414]
- E4Z61_12415: hypothetical protein [K02416]
- fliO (E4Z61_08135): flagellar protein FliO/FliZ [K02418]
- fliP (E4Z61_08140): flagellar biosynthesis protein FliP [K02419]
- fliP (E4Z61_12425): flagellar biosynthesis protein FliP [K02419]
- fliQ (E4Z61_08145): flagellar biosynthesis protein FliQ [K02420]
- fliQ (E4Z61_12430): flagellar biosynthesis protein FliQ [K02420]
- fliR (E4Z61_08150): flagellar biosynthesis protein FliR [K02421]
- fliR (E4Z61_12435): flagellar biosynthesis protein FliR [K02421]
- fliS (E4Z61_08055): flagellar secretion chaperone FliS [K02422]
- fliS (E4Z61_12225): flagellar secretion chaperone FliS [K02422]
- fliT (E4Z61_08060): flagellar protein FliT [K02423]
- tcyJ (E4Z61_08025): L-cystine transport system substrate-binding protein [K02424]
- fliZ (E4Z61_08030): regulator of sigma S factor FliZ [K02425]
- motA (E4Z61_07840): chemotaxis protein MotA [K02556]
- motA (E4Z61_12200): chemotaxis protein MotA [K02556]
- motB (E4Z61_07835): chemotaxis protein MotB [K02557]
- lafU (E4Z61_12195): chemotaxis protein MotB [K02557]
- rpoD (E4Z61_20355): RNA polymerase primary sigma factor [K03086]
- rpoN (E4Z61_19515): RNA polymerase sigma-54 factor [K03092]
- flhe (E4Z61_07780): flagellar protein FlhE [K03516]
